EMBL GEMs Treponema putidum OMZ 758: Methylglyoxal Metabolism
Organism: Treponema putidum OMZ 758
3 reactions and 1 gene.
The model file names no subsystems; reactions are grouped by the subsystem or pathway that their identifiers have in BiGG, VMH, KEGG or MetaCyc, so a group may be only a fragment of its pathway.

- H2O + (R)-S-Lactoylglutathione -> Reduced glutathione + H+ + D-Lactate in the cytosol. Hydroxyacylglutathione hydrolase (EC 3.1.2.6), encoded by WP_044978159.1.
- Dihydroxyacetone phosphate -> Methylglyoxal + Phosphate in the cytosol. Methylglyoxal synthase (EC 4.2.3.3), spontaneous (no gene).
- H+ + Methylglyoxal + NADPH -> L-Lactaldehyde + NADP+ in the cytosol. L-Lactaldehyde:NADP+ 1-oxidoreductase (EC 1.2.1.49), no gene assigned.